Organism: Homo sapiens
Category: Metabolite Pathway / Drug Action

Description:
Methylphosphinic acid is an experimental drug being tested to be a possible cholinesterase inhibitor, as it appears to inhibit the breakdown of acetylcholine. Further research needs to be conducted in order to confirm results, safety and confirm the mechanism of action.

Reactions among these elements:
1. Acetylcholine  => Choline; catalyst: Acetylcholinesterase (ACHE), Choline O-acetyltransferase (CHAT)

Proteins:
Voltage-dependent L-type calcium channel subunit alpha-1C (CACNA1C, Q13936); Acetylcholinesterase (ACHE, P22303); Choline O-acetyltransferase (CHAT, P28329); Myosin light chain 3 (MYL3, P08590); Vesicular acetylcholine transporter (SLC18A3, Q16572); High affinity choline transporter 1 (SLC5A7, Q9GZV3); Calmodulin-1 (CALM1, P0DP23); Kinase; Calmodulin

Genes in the diagram:
MYLK2, CACNB1, PPP1CB

Compounds and other labels in the diagram:
Acetic acid; Acetyl-CoA; Acetylcholine ; Calcium; Choline; Coenzyme A; Magnesium; Manganese; Sodium; Water

References:
PMID 25240274, PMID 3726876, PMID 1339386, PMID 12756141, PMID 1337937, PMID 11239002, PMID 2263619, PMID 8299725, PMID 6385987, PMID 7925473, PMID 12508121, PMID 3417683, PMID 3357795, PMID 2789520, PMID 1321501

Pathway: Methylphosphinic Acid Action Pathway (SMP0126733)